Pentose phosphate pathway in Treponema brennaborense DSM 12168

Class: Carbohydrate degradation. Proteins placed by automatic annotation (unreviewed entries).

Sub-pathway: D-ribose 5-phosphate from D-ribulose 5-phosphate (non-oxidative stage)
Step 1 of 1: ribose-5-phosphate isomerase (EC 5.3.1.6). Genes: rpiA (Trebr_2197, F4LL35)
  aldehydo-D-ribose 5-phosphate = D-ribulose 5-phosphate [RHEA:14657]
